One subsystem of KBase model GCF_000017165.1, a genome-scale metabolic model of Methanococcus vannielii SB: 11 reactions and 7 genes.
The model file names no subsystems; reactions are grouped by the subsystem or pathway that their identifiers have in BiGG, VMH, KEGG or MetaCyc, so a group may be only a fragment of its pathway.

- L-Glutamate5-semialdehyde → H2O + H+ + 1-Pyrroline-5-carboxylate in the cytosol. L-glutamate 5-semialdehyde dehydratase (spontaneous), no gene assigned.
- 2-Oxoglutarate + N-Acetylornithine ⇌ L-Glutamate + 2-Acetamido-5-oxopentanoate in the cytosol. N2-Acetyl-L-ornithine:2-oxoglutarate aminotransferase (EC 2.6.1.11), encoded by MEVAN_RS02185.
- Acetyl-CoA + L-Glutamate ⇌ CoA + H+ + N-Acetyl-L-glutamate in the cytosol. Acetyl-CoA:L-glutamate N-acetyltransferase (EC 2.3.1.1), encoded by argJ.
- L-Glutamate + N-Acetylornithine ⇌ Ornithine + N-Acetyl-L-glutamate in the cytosol. N2-Acetyl-L-ornithine:L-glutamate N-acetyltransferase (EC 2.3.1.35), encoded by argJ.
- H2O + N-Acetylornithine ⇌ Acetate + Ornithine in the cytosol. N2-Acetyl-L-ornithine amidohydrolase (EC 3.5.1.14, 3.5.1.16), encoded by MEVAN_RS03620.
- Ornithine + Carbamoylphosphate → Phosphate + H+ + Citrulline in the cytosol. Carbamoyl-phosphate:L-ornithine carbamoyltransferase (EC 2.1.3.3), encoded by argF.
- Ornithine + H+ → CO2 + Putrescine in the cytosol. L-ornithine carboxy-lyase (putrescine-forming) (EC 4.1.1.17), no gene assigned.
- Ornithine → NH3 + L-Proline in the cytosol. L-ornithine ammonia-lyase (cyclizing; L-proline-forming) (EC 4.3.1.12), no gene assigned.
- ATP + N-Acetyl-L-glutamate ⇌ ADP + n-acetylglutamyl-phosphate in the cytosol. ATP:N-acetyl-L-glutamate 5-phosphotransferase (EC 2.7.2.8), encoded by argB.
- NADPH + H+ + n-acetylglutamyl-phosphate → NADP + Phosphate + 2-Acetamido-5-oxopentanoate in the cytosol. N-acetyl-L-glutamate-5-semialdehyde:NADP+ 5-oxidoreductase (phosphrylating) (EC 1.2.1.38), encoded by argC.
- H2O + Agmatine → Urea + Putrescine in the cytosol. Agmatine amidinohydrolase (EC 3.5.3.11), encoded by speB.

Genes: argJ, MEVAN_RS02185, argB, MEVAN_RS03620, speB, argC, argF

Subsystem: Arginine and proline metabolism